Sterol Biosynthesis in Borrelia duttonii Ly
Subsystem of EMBL GEMs Borrelia duttonii Ly, a genome-scale metabolic model of Borrelia duttonii Ly. It holds 6 reactions and 2 genes.
The model file names no subsystems; reactions are grouped by the subsystem or pathway that their identifiers have in BiGG, VMH, KEGG or MetaCyc, so a group may be only a fragment of its pathway.

reaction | equation | compartment | EC | gene rule | PMID
MEVK1: Mevalonate kinase  atp | ATP + R Mevalonate -> ADP + H+ + R 5 Phosphomevalonate | cytosol | 2.7.1.36 | WP_012538429.1 | -
PMEVK: Phosphomevalonate kinase | ATP + R 5 Phosphomevalonate -> ADP + R 5 Diphosphomevalonate | cytosol | 2.7.4.2 | - | -
DPMVD: Diphosphomevalonate decarboxylase | ATP + R 5 Diphosphomevalonate -> ADP + CO2 + Isopentenyl diphosphate + Phosphate | cytosol | 4.1.1.33 | WP_012538427.1 | -
MEVK2: Mevalonate kinase  ctp | CTP + R Mevalonate -> CDP + H+ + R 5 Phosphomevalonate | cytosol | 2.7.1.36 | WP_012538429.1 | -
MEVK3: Mevalonate kinase  gtp | GTP + R Mevalonate -> GDP + H+ + R 5 Phosphomevalonate | cytosol | 2.7.1.36 | WP_012538429.1 | -
MEVK4: Mevalonate kinase  utp | UTP + R Mevalonate -> H+ + UDP + R 5 Phosphomevalonate | cytosol | 2.7.1.36 | WP_012538429.1 | -